Organism: Pelolinea submarina MO-CFX1, genome GCF_003966975.1 (Chloroflexota); 4 of 15 orthologous groups of one pathway present.

- FabG, 3-oxoacyl-[acyl-carrier-protein] reductase (COG1028; EC 1.1.1.100): Pelsub_RS01275 (WP_116225269.1, 257 aa), Pelsub_RS01595 (WP_116225329.1, 247 aa), Pelsub_RS04775 (WP_116224863.1, 243 aa), Pelsub_RS06285 (WP_116224580.1, 273 aa), Pelsub_RS09300 (WP_116224008.1, 261 aa), Pelsub_RS10080 (WP_116223865.1, 242 aa), Pelsub_RS10335 (WP_116223816.1, 259 aa), Pelsub_RS12910 (WP_116225453.1, 246 aa), Pelsub_RS13665 (WP_116225594.1, 254 aa)
  a (3R)-hydroxyacyl-[ACP] + NADP(+) = a 3-oxoacyl-[ACP] + NADPH + H(+)
- FabA, 3-hydroxymyristoyl/3-hydroxydecanoyl-[acyl carrier protein] dehydratase (COG0764; EC 4.2.1.59): Pelsub_RS04440 (WP_158674976.1, 428 aa)
  a (3R)-hydroxyacyl-[ACP] = a (2E)-enoyl-[ACP] + H2O
- PaaJ, Acetyl-CoA acetyltransferase (COG0183; EC 2.3.1.9): Pelsub_RS00985 (WP_116225214.1, 385 aa), Pelsub_RS10345 (WP_116223814.1, 386 aa)
  2 acetyl-CoA = acetoacetyl-CoA + CoA
- AcpP, Acyl carrier protein (COG0236): Pelsub_RS04425 (WP_116224932.1, 1738 aa), Pelsub_RS10105 (WP_116223861.1, 77 aa), Pelsub_RS13980 (WP_116225658.1, 78 aa), Pelsub_RS14405 (WP_116225739.1, 1937 aa)
Not found in this genome: AccA (COG0825), AccB (COG0511), AccC (COG0439), AccD (COG0777), FabD (COG0331), FabH (COG0332), FabI (COG0623), FabB (COG0304), FadB (COG1250), CaiD (COG1024), CaiA (COG1960)

Pathway or system: Fatty acids biosynthesis.
